Organism: Actinosynnema mirum DSM 43827. Proteins placed by automatic annotation (unreviewed entries).

Member: N-acetylmuramic acid 6-phosphate etherase (EC 4.2.1.126). Genes: murQ (Amir_0268, C6WFA5)
  N-acetyl-D-muramate 6-phosphate + H2O = N-acetyl-D-glucosamine 6-phosphate + (R)-lactate [RHEA:26410]

Pathway: N-acetylmuramate degradation (amino-sugar metabolism) in Actinosynnema mirum DSM 43827.
